Lipid metabolism > lipid degradation > fatty acid degradation > alternative beta-oxidation
Elaeis guineensis, MapMan bin assignment (PLAZA 5.0)

Identifier: 5.7.3.3
Parent bin: Lipid metabolism > lipid degradation > fatty acid degradation
Child terms with annotated genes: Lipid metabolism > lipid degradation > fatty acid degradation > alternative beta-oxidation > monofunctional enoyl-CoA hydratase (1); Lipid metabolism > lipid degradation > fatty acid degradation > alternative beta-oxidation > monofunctionial hydroxyacyl-CoA dehydrogenase (1)

Lipid metabolism > lipid degradation > fatty acid degradation > alternative beta-oxidation > monofunctional enoyl-CoA hydratase (1):
p5.00_sc00014_p0134

Lipid metabolism > lipid degradation > fatty acid degradation > alternative beta-oxidation > monofunctionial hydroxyacyl-CoA dehydrogenase (1):
p5.00_sc00102_p0025
